AGORA2 Lactobacillus hilgardii ATCC 8290: Exchange/demand reaction
Organism: Lactobacillus hilgardii ATCC 8290
149 reactions and 117 genes.
Reactions are grouped by the subsystem they have in other AGORA2 strains.

1. Demand for ATP, Cytosolic (DM_atp_c_)
   ATP + Water → ADP + proton + hydrogenphosphate  (cytoplasm)
   MetaNetX MNXR892

2. DNA replication (dreplication)
   → DNA replication  (cytoplasm)
   Genes: (525327.3.peg.1262 and 525327.3.peg.1307 and 525327.3.peg.1319 and 525327.3.peg.1320 and 525327.3.peg.1329 and 525327.3.peg.1342 and 525327.3.peg.1594 and 525327.3.peg.1596 and 525327.3.peg.1745 and 525327.3.peg.2073 and 525327.3.peg.2079 and 525327.3.peg.2311 and 525327.3.peg.56 and 525327.3.peg.57 and 525327.3.peg.60 and 525327.3.peg.61 and 525327.3.peg.64 and 525327.3.peg.68 and 525327.3.peg.844 and 525327.3.peg.845 and 525327.3.peg.859 and 525327.3.peg.875) or (525327.3.peg.1262 and 525327.3.peg.1307 and 525327.3.peg.1319 and 525327.3.peg.1320 and 525327.3.peg.1329 and 525327.3.peg.1342 and 525327.3.peg.1594 and 525327.3.peg.1596 and 525327.3.peg.2073 and 525327.3.peg.2079 and 525327.3.peg.2311 and 525327.3.peg.56 and 525327.3.peg.57 and 525327.3.peg.60 and 525327.3.peg.61 and 525327.3.peg.64 and 525327.3.peg.68 and 525327.3.peg.844 and 525327.3.peg.845 and 525327.3.peg.859 and 525327.3.peg.875 and 525327.3.peg.939) or (525327.3.peg.1307 and 525327.3.peg.1315 and 525327.3.peg.1319 and 525327.3.peg.1320 and 525327.3.peg.1329 and 525327.3.peg.1342 and 525327.3.peg.1594 and 525327.3.peg.1596 and 525327.3.peg.1745 and 525327.3.peg.2073 and 525327.3.peg.2079 and 525327.3.peg.2311 and 525327.3.peg.56 and 525327.3.peg.57 and 525327.3.peg.60 and 525327.3.peg.61 and 525327.3.peg.64 and 525327.3.peg.68 and 525327.3.peg.844 and 525327.3.peg.845 and 525327.3.peg.859 and 525327.3.peg.875) or (525327.3.peg.1307 and 525327.3.peg.1315 and 525327.3.peg.1319 and 525327.3.peg.1320 and 525327.3.peg.1329 and 525327.3.peg.1342 and 525327.3.peg.1594 and 525327.3.peg.1596 and 525327.3.peg.2073 and 525327.3.peg.2079 and 525327.3.peg.2311 and 525327.3.peg.56 and 525327.3.peg.57 and 525327.3.peg.60 and 525327.3.peg.61 and 525327.3.peg.64 and 525327.3.peg.68 and 525327.3.peg.844 and 525327.3.peg.845 and 525327.3.peg.859 and 525327.3.peg.875 and 525327.3.peg.939)

3. Protein biosynthesis (pbiosynthesis)
   → Protein biosynthesis  (cytoplasm)
   Genes: 525327.3.peg.1179 and 525327.3.peg.1185 and 525327.3.peg.1213 and 525327.3.peg.1253 and 525327.3.peg.1261 and 525327.3.peg.1290 and 525327.3.peg.1291 and 525327.3.peg.1298 and 525327.3.peg.1305 and 525327.3.peg.1306 and 525327.3.peg.1357 and 525327.3.peg.1545 and 525327.3.peg.1551 and 525327.3.peg.1552 and 525327.3.peg.1554 and 525327.3.peg.1555 and 525327.3.peg.1556 and 525327.3.peg.1557 and 525327.3.peg.1558 and 525327.3.peg.1559 and 525327.3.peg.1560 and 525327.3.peg.1561 and 525327.3.peg.1562 and 525327.3.peg.1563 and 525327.3.peg.1564 and 525327.3.peg.1565 and 525327.3.peg.1566 and 525327.3.peg.1567 and 525327.3.peg.1568 and 525327.3.peg.1569 and 525327.3.peg.1570 and 525327.3.peg.1571 and 525327.3.peg.1572 and 525327.3.peg.1573 and 525327.3.peg.1574 and 525327.3.peg.1578 and 525327.3.peg.1579 and 525327.3.peg.1580 and 525327.3.peg.1582 and 525327.3.peg.1587 and 525327.3.peg.1588 and 525327.3.peg.1598 and 525327.3.peg.1599 and 525327.3.peg.1600 and 525327.3.peg.1941 and 525327.3.peg.2027 and 525327.3.peg.2029 and 525327.3.peg.2034 and 525327.3.peg.2039 and 525327.3.peg.2040 and 525327.3.peg.2041 and 525327.3.peg.2180 and 525327.3.peg.2186 and 525327.3.peg.2205 and 525327.3.peg.2224 and 525327.3.peg.2229 and 525327.3.peg.2264 and 525327.3.peg.2312 and 525327.3.peg.2313 and 525327.3.peg.55 and 525327.3.peg.63 and 525327.3.peg.65 and 525327.3.peg.67 and 525327.3.peg.751 and 525327.3.peg.752 and 525327.3.peg.851 and 525327.3.peg.855 and 525327.3.peg.866 and 525327.3.peg.874 and 525327.3.peg.889 and 525327.3.peg.891 and 525327.3.peg.907 and 525327.3.peg.915 and 525327.3.peg.916 and 525327.3.peg.925 and 525327.3.peg.935 and 525327.3.peg.936 and 525327.3.peg.938 and 525327.3.peg.961 and 525327.3.peg.995

4. RNA transcription (rtranscription)
   → RNA transcription  (cytoplasm)
   Genes: (525327.3.peg.1264 and 525327.3.peg.1308 and 525327.3.peg.1332 and 525327.3.peg.1548 and 525327.3.peg.1549 and 525327.3.peg.1581 and 525327.3.peg.2247 and 525327.3.peg.54 and 525327.3.peg.81 and 525327.3.peg.82 and 525327.3.peg.852 and 525327.3.peg.860) or (525327.3.peg.1264 and 525327.3.peg.1308 and 525327.3.peg.1332 and 525327.3.peg.1549 and 525327.3.peg.1581 and 525327.3.peg.2247 and 525327.3.peg.54 and 525327.3.peg.673 and 525327.3.peg.81 and 525327.3.peg.82 and 525327.3.peg.852 and 525327.3.peg.860)

Boundary reactions, cytoplasm, leaves the system: Sodium; teichuronic acid (GlcA + GalNac, 45 repeating unit); [ThiS protein].

Boundary reactions, cytoplasm, both ways: 4,5-dihydroxy-2,3-pentanedione; Produced biomass; Peptidoglycan polymer (n-1 subunits); Thiocarboxy-[ThiS protein].

Boundary reactions, extracellular, both ways: Propane-1,3-diol; 4-Amino-5-hydroxymethyl-2-methylpyrimidine; 5-Fluorouracil; 7-Aminoclonazepam; chenodeoxycholate; lithocholate; taurolithocholate; glycolithocholate; L-cysteate(1-); Glycodeoxycholic Acid; Acetate; Acetaldehyde; Adenosylcobalamin; 2-Oxoglutarate; D-alanine; L-alanine; L-alanyl-L-aspartate; L-alanyl-L-glutamine; L-alanyl-L-glutamate; L-alanylglycine; L-alanyl-L-histidine; L-alanyl-L-leucine; L-alanyl-L-threonine; Allantoin; 7-Amino Nitrozepam; L-arabinose; L-arginine; Arsenobetaine; Biotin; butanesulfonate; benzoate; Benzamide; calcium(2+); Cadmium; L-cysteinylglycine; Chloramphenicol; Cholate; Chloride; Carbon dioxide; Co2+; cytosine; crotonobetaine; Cu2+; Clonazepam; deoxycholic acid; Dextrin; glycochenodeoxycholate; Diacetyl; 2-deoxy-D-ribose; ethanesulfonate; Ethanol; 5-Fluorocytosine; Fe2+; Fe3+; Folate; D-Fructose; D-Galactose; gamma-butyrobetaine; glycocholate; D-glucose; D-gluconate; L-glutamine; L-glutamate; Glycine; Glycyl-L-asparagine; Glycyl-L-aspartate; glycine betaine; Glycerol; Glycerol 3-phosphate; Gly-Cys; Glycyl-L-glutamine; Glycyl-L-glutamate; Glycylleucine; Glycyl-L-methionine; Glycylphenylalanine; Glycylproline; Glycyl-L-tyrosine; proton; Water; hexanesulfonate; Hg2+; Hypoxanthine; L-isoleucine; myo-inositol; Isethionic acid; potassium; D-lactate; L-lactate; Lactulose; L-leucine; L-lysine; Maltose; D-Mannose; mannotriose (beta-1,4); D-Methionine; L-methionine; L-methionyl-L-alanine; L-Methionine Sulfoxide; magnesium; Mn2+; 3-(n-Morpholino)Propanesulfonic Acid; methanesulfonate; Sodium; Nitrosochloramphenicol; Ammonium; NMN; Nitrate; Nitrazepam, Benzalin, Neozepam; O2; Ornithine; Lead; L-phenylalanine; hydrogenphosphate; (R)-Pantothenate; L-proline; Putrescine; Pyridoxine; D-ribose; Riboflavin; D-serine; L-serine; sulfate; Spermidine; Stachyose; Succinate; Sucrose; sulfoacetate; Taurine; taurocholate; taurochenodeoxycholate; Taurodeoxycholic acid; Thiamin; L-tyrosine; uracil; L-valine; Xanthine; aldehydo-D-xylose; Zinc.

Genes: 525327.3.peg.1262, 525327.3.peg.1307, 525327.3.peg.1319, 525327.3.peg.1320, 525327.3.peg.1329, 525327.3.peg.1342, 525327.3.peg.1594, 525327.3.peg.1596, 525327.3.peg.1745, 525327.3.peg.2073, 525327.3.peg.2079, 525327.3.peg.2311, 525327.3.peg.56, 525327.3.peg.57, 525327.3.peg.60, 525327.3.peg.61, 525327.3.peg.64, 525327.3.peg.68, 525327.3.peg.844, 525327.3.peg.845, 525327.3.peg.859, 525327.3.peg.875, 525327.3.peg.939, 525327.3.peg.1315, 525327.3.peg.1179, 525327.3.peg.1185, 525327.3.peg.1213, 525327.3.peg.1253, 525327.3.peg.1261, 525327.3.peg.1290, 525327.3.peg.1291, 525327.3.peg.1298, 525327.3.peg.1305, 525327.3.peg.1306, 525327.3.peg.1357, 525327.3.peg.1545, 525327.3.peg.1551, 525327.3.peg.1552, 525327.3.peg.1554, 525327.3.peg.1555, 525327.3.peg.1556, 525327.3.peg.1557, 525327.3.peg.1558, 525327.3.peg.1559, 525327.3.peg.1560, 525327.3.peg.1561, 525327.3.peg.1562, 525327.3.peg.1563, 525327.3.peg.1564, 525327.3.peg.1565, 525327.3.peg.1566, 525327.3.peg.1567, 525327.3.peg.1568, 525327.3.peg.1569, 525327.3.peg.1570, 525327.3.peg.1571, 525327.3.peg.1572, 525327.3.peg.1573, 525327.3.peg.1574, 525327.3.peg.1578, 525327.3.peg.1579, 525327.3.peg.1580, 525327.3.peg.1582, 525327.3.peg.1587, 525327.3.peg.1588, 525327.3.peg.1598, 525327.3.peg.1599, 525327.3.peg.1600, 525327.3.peg.1941, 525327.3.peg.2027, 525327.3.peg.2029, 525327.3.peg.2034, 525327.3.peg.2039, 525327.3.peg.2040, 525327.3.peg.2041, 525327.3.peg.2180, 525327.3.peg.2186, 525327.3.peg.2205, 525327.3.peg.2224, 525327.3.peg.2229, 525327.3.peg.2264, 525327.3.peg.2312, 525327.3.peg.2313, 525327.3.peg.55, 525327.3.peg.63, 525327.3.peg.65, 525327.3.peg.67, 525327.3.peg.751, 525327.3.peg.752, 525327.3.peg.851, 525327.3.peg.855, 525327.3.peg.866, 525327.3.peg.874, 525327.3.peg.889, 525327.3.peg.891, 525327.3.peg.907, 525327.3.peg.915, 525327.3.peg.916, 525327.3.peg.925, 525327.3.peg.935, 525327.3.peg.936, 525327.3.peg.938, 525327.3.peg.961, 525327.3.peg.995, 525327.3.peg.1264, 525327.3.peg.1308, 525327.3.peg.1332, 525327.3.peg.1548, 525327.3.peg.1549, 525327.3.peg.1581, 525327.3.peg.2247, 525327.3.peg.54, 525327.3.peg.81, 525327.3.peg.82, 525327.3.peg.852, 525327.3.peg.860, 525327.3.peg.673